A KEGG organism pathway
Organism: Rhodococcus coprophilus (Prokaryotes > Bacteria > Actinomycetota > Rhodococcus)
Derived from the reference map by orthology, which does not show that the pathway is active here.

Reactions
- Obtusifoliol => 4alpha-Methyl-5alpha-ergosta-8,14,24(28)-trien-3beta-ol. Obtusifoliol + 3 [Reduced NADPH---hemoprotein reductase] + 3 Oxygen <=> 4alpha-Methyl-5alpha-ergosta-8,14,24(28)-trien-3beta-ol + Formate + 3 [Oxidized NADPH---hemoprotein reductase] + 4 H2O (R05731, EC 1.14.14.154). Catalysed by sterol 14alpha-demethylase: NCTC10994_01884.
- Lanosterol => 4,4-Dimethyl-5alpha-cholesta-8,14,24-trien-3beta-ol. Lanosterol + 3 [Reduced NADPH---hemoprotein reductase] + 3 Oxygen <=> 4,4-Dimethyl-5alpha-cholesta-8,14,24-trien-3beta-ol + Formate + 3 [Oxidized NADPH---hemoprotein reductase] + 4 H2O (R05640, EC 1.14.14.154). Catalysed by sterol 14alpha-demethylase: NCTC10994_01884.
- Lanosterol => 4,4-Dimethyl-5alpha-cholesta-8,14,24-trien-3beta-ol. Lanosterol + 6 Reduced ferredoxin + 6 H+ + 3 Oxygen <=> 4,4-Dimethyl-5alpha-cholesta-8,14,24-trien-3beta-ol + Formate + 6 Oxidized ferredoxin + 4 H2O (R12323, EC 1.14.15.36). Catalysed by sterol 14alpha-demethylase: NCTC10994_01884.

This pathway is Steroid biosynthesis - Rhodococcus coprophilus.
KEGG pathway rcr00100
Class: Metabolism > Lipid metabolism
